# Enterobacter sp. RHBSTW-00994

Carbohydrate-active enzymes of this genome, by CAZy family (locus or protein name [GenBank protein]).
Taxonomy ID: 2742676
Lineage: cellular organisms; Bacteria; Pseudomonadati; Pseudomonadota; Gammaproteobacteria; Enterobacterales; Enterobacteriaceae; Enterobacter; unclassified Enterobacter
Glycoside Hydrolases (GH) in 60 proteins; GlycosylTransferases (GT) in 47 proteins; Polysaccharide Lyases (PL) in 4 proteins; Carbohydrate Esterases (CE) in 5 proteins; Auxiliary Activitys (AA) in 2 proteins; Carbohydrate-Binding Modules (CBM) in 13 proteins

GH1 (8): HV346_15150 (AscB) [QLR43922.1]; HV346_00215 [QLR41204.1]; HV346_18100 [QLR44459.1]; HV346_00360 [QLR41231.1]; HV346_16530 [QLR44173.1]; HV346_06850 [QLR42405.1]; HV346_17540 [QLR44354.1]; HV346_18370 (BglA) [QLR44507.1]
GH2 (1): HV346_05100 [QLR42086.1]
GH3 (2): HV346_08550 (NagZ) [QLR42718.1]; HV346_15115 (BglX) [QLR43915.1]
GH4 (2): HV346_00090 [QLR41180.1]; HV346_09310 [QLR42858.1]
GH5+CBM35 (1): HV346_00355 [QLR45409.1]
GH8 (2): HV346_21995 [QLR45176.1]; HV346_21955 (BcsZ) [QLR45624.1]
GH13 (3): HV346_02405 (TreC) [QLR41603.1]; HV346_00785 [QLR41312.1]; HV346_14115 (AmyA) [QLR43739.1]
GH18+CBM5+CBM5 (1): HV346_07265 [QLR42483.1]
GH19+CBM73 (1): HV346_07275 [QLR42485.1]
GH20 (1): HV346_02430 [QLR41606.1]
GH23 (6): HV346_03265 (SltY) [QLR41747.1]; HV346_18620 (MltC) [QLR45593.1]; HV346_07270 (IagB) [QLR42484.1]; HV346_11870 [QLR43336.1]; HV346_13035 (EmtA) [QLR43546.1]; HV346_16785 (MltF) [QLR44222.1]
GH23+CBM50+CBM50 (1): HV346_04345 (MltD) [QLR41944.1]
GH24 (3): HV346_01370 [QLR45417.1]; HV346_13875 [QLR45548.1]; HV346_21885 (fragment) [QLR45157.1]
GH31 (2): HV346_00400 (YicI) [QLR41238.1]; HV346_06880 [QLR42411.1]
GH32 (1): HV346_11055 [QLR43183.1]
GH36 (1): HV346_22875 [QLR45334.1]
GH37 (2): HV346_13015 [QLR43542.1]; HV346_21870 (TreF) [QLR45623.1]
GH42 (1): HV346_07955 [QLR42611.1]
GH43 (1): HV346_03845 [QLR41855.1]
GH46 (1): HV346_07795 [QLR42582.1]
GH53 (1): HV346_07950 [QLR42610.1]
GH73 (1): HV346_08415 (FlgJ) [QLR42692.1]
GH77 (1): HV346_21405 (MalQ) [QLR45066.1]
GH102 (1): HV346_17965 (MltA) [QLR44437.1]
GH103 (1): HV346_17450 (MltB) [QLR44336.1]
GH105 (1): HV346_13475 [QLR43629.1]
GH108 (2): HV346_14480 [QLR43804.1]; HV346_08835 [QLR42770.1]
GH186 (2): HV346_08260 (MdoG) [QLR45482.1]; HV346_10695 [QLR43116.1]
GHnc (6): HV346_19030 [QLR44630.1]; HV346_00120 [QLR41185.1]; HV346_00790 [QLR41313.1]; HV346_19000 [QLR45595.1]; HV346_02580 [QLR41634.1]; HV346_08500 (YceG) [QLR42709.1]
GT2 (13): HV346_21705 [QLR45124.1]; HV346_21780 (ArnC) [QLR45621.1]; HV346_14845 (WcaE) [QLR43867.1]; HV346_08265 (MdoH) [QLR42662.1]; HV346_00590 [QLR41274.1]; HV346_00525 [QLR41262.1]; HV346_14705 [QLR43840.1]; HV346_22015 (BcsA) [QLR45180.1]; HV346_14725 [QLR43843.1]; HV346_14865 (WcaA) [QLR43870.1]; HV346_01435 (WcaA) [QLR41425.1]; HV346_00535 [QLR41264.1]; HV346_21965 (BcsA) [QLR45171.1]
GT2+GT2+GT4 (1): HV346_14090 [QLR43734.1]
GT4 (4): HV346_00540 [QLR41265.1]; HV346_00545 [QLR41266.1]; HV346_14820 (WcaI) [QLR43862.1]; HV346_14790 (WcaL) [QLR43856.1]
GT4+GT2 (1): HV346_14740 [QLR43846.1]
GT5 (1): HV346_21445 (GlgA) [QLR45074.1]
GT9 (3): HV346_00555 (RfaC) [QLR41268.1]; HV346_00560 (RfaF) [QLR41269.1]; HV346_00550 (RfaQ) [QLR41267.1]
GT19 (1): HV346_04195 (LpxB) [QLR41920.1]
GT20 (1): HV346_13605 (OtsA) [QLR43653.1]
GT26 (1): HV346_22380 (RffM) [QLR45243.1]
GT28 (1): HV346_03745 (MurG) [QLR41836.1]
GT30 (1): HV346_00530 (WaaA) [QLR41263.1]
GT35 (2): HV346_21440 (GlgP) [QLR45073.1]; HV346_21410 (MalP) [QLR45067.1]
GT51 (4): HV346_21310 (MrcA) [QLR45047.1]; HV346_04040 (MrcB) [QLR41889.1]; HV346_16645 (PbpC) [QLR45580.1]; HV346_20400 (MtgA) [QLR44879.1]
GT56 (1): HV346_22390 [QLR45245.1]
GT83 (1): HV346_21765 (ArnT) [QLR45136.1]
GT119 (2): HV346_03740 (FtsW) [QLR41835.1]; HV346_06065 (MrdB) [QLR42268.1]
GT120 (1): HV346_22385 (WzyE) [QLR45244.1]
GT121 (1): HV346_00585 [QLR45411.1]
GTnc (5): HV346_14735 [QLR43845.1]; HV346_00595 [QLR41275.1]; HV346_14085 [QLR43733.1]; HV346_14745 [QLR43847.1]; HV346_14855 (WcaC) [QLR43869.1]
PL5 (1): HV346_11120 [QLR43196.1]
PL9 (1): HV346_23195 [QLR45389.1]
PL22 (2): HV346_18170 [QLR44473.1]; HV346_18190 [QLR44477.1]
CE4 (1): HV346_07855 (PuuE) [QLR42593.1]
CE8 (1): HV346_06580 [QLR42352.1]
CE9 (2): HV346_20055 (NagA) [QLR44816.1]; HV346_06215 (NagA) [QLR42291.1]
CE11 (1): HV346_03775 (LpxC) [QLR41842.1]
AA10+CBM5+CBM5 (1): HV346_11930 [QLR43347.1]
AA10+CBM73 (1): HV346_02435 (GbpA) [QLR41607.1]
CBM5 (1): HV346_11925 [QLR43346.1]
CBM34+GH13 (1): HV346_04780 (MalZ) [QLR42024.1]
CBM48+GH13 (2): HV346_21455 (GlgX) [QLR45076.1]; HV346_21460 (GlgB) [QLR45077.1]
CBM50 (3): HV346_18290 [QLR44494.1]; HV346_17670 (NlpD) [QLR44380.1]; HV346_13385 (MepM) [QLR43612.1]